Selenocysteinyl-tRNA(Sec) biosynthesis in Catellatospora bangladeshensis

Class: Aminoacyl-tRNA biosynthesis. Proteins placed by automatic annotation (unreviewed entries).

Sub-pathway: L-seryl-tRNA(Sec) from L-serine and tRNA(Sec)
Step 1 of 1: serine--tRNA ligase (EC 6.1.1.11). Genes: serS (Cba03nite_58320, A0A8J3JT43)
  tRNA(Sec) + L-serine + ATP = L-seryl-tRNA(Sec) + AMP + diphosphate + H(+) [RHEA:42580]
  tRNA(Ser) + L-serine + ATP = L-seryl-tRNA(Ser) + AMP + diphosphate + H(+) [RHEA:12292]
